L-cysteine biosynthesis in Rudaeicoccus suwonensis

Class: Amino-acid biosynthesis. Proteins placed by automatic annotation (unreviewed entries).

Sub-pathway: L-cysteine from L-homocysteine and L-serine
Step 1 of 2: cystathionine beta-synthase (EC 4.2.1.22). Genes: BKA23_0630 (A0A561E896)
  L-homocysteine + L-serine = L,L-cystathionine + H2O [RHEA:10112]
